# Integrated stress response (ISR) signaling pathway - Corynebacterium ammoniagenes
KEGG pathway camg04156
Organism: Corynebacterium ammoniagenes (Prokaryotes > Bacteria > Actinomycetota > Corynebacterium)
Genes are placed on KEGG's reference pathway by orthology. The organism may not use every step.
Class: Cellular Processes > Cell growth and death

Genes:
* CAMM_02285: tRNA-Met [K14230]
* CAMM_04490: tRNA-Met [K14230]
* CAMM_09790: tRNA-Met [K14230]
* CAMM_09795: tRNA-Met [K14230]
* dnaK (CAMM_11610): molecular chaperone DnaK [K04043]
* groEL (CAMM_02875): molecular chaperone GroEL [K04077; EC 5.6.1.7]
* groEL (CAMM_11315): molecular chaperone GroEL [K04077; EC 5.6.1.7]
